Organism: Streptomyces mangrovisoli. Proteins placed by automatic annotation (unreviewed entries).

Member: D-alanine--D-alanine ligase (EC 6.3.2.4). Genes: ddl (WN71_020985, A0A1J4NU53)
  2 D-alanine + ATP = D-alanyl-D-alanine + ADP + phosphate + H(+) [RHEA:11224]
Member: UDP-N-acetylmuramate dehydrogenase (EC 1.3.1.98). Genes: murB (WN71_013250, A0A1J4NYI5)
  UDP-N-acetyl-alpha-D-muramate + NADP(+) = UDP-N-acetyl-3-O-(1-carboxyvinyl)-alpha-D-glucosamine + NADPH + H(+) [RHEA:12248]
Member: UDP-N-acetylmuramoyl-L-alanine--D-glutamate ligase (EC 6.3.2.9). Genes: murD (WN71_006015, A0A1J4P1W5)
  UDP-N-acetyl-alpha-D-muramoyl-L-alanine + D-glutamate + ATP = UDP-N-acetyl-alpha-D-muramoyl-L-alanyl-D-glutamate + ADP + phosphate + H(+) [RHEA:16429]
Member: UDP-N-acetylglucosamine 1-carboxyvinyltransferase (EC 2.5.1.7). Genes: murA (WN71_012160, A0A1J4P079)
  phosphoenolpyruvate + UDP-N-acetyl-alpha-D-glucosamine = UDP-N-acetyl-3-O-(1-carboxyvinyl)-alpha-D-glucosamine + phosphate [RHEA:18681]
Member: UDP-N-acetylmuramate--L-alanine ligase (EC 6.3.2.8). Genes: murC (WN71_025605, A0A1J4NSG6)
  UDP-N-acetyl-alpha-D-muramate + L-alanine + ATP = UDP-N-acetyl-alpha-D-muramoyl-L-alanine + ADP + phosphate + H(+) [RHEA:23372]
Member: UDP-N-acetylmuramoyl-L-alanyl-D-glutamate--2,6-diaminopimelate ligase (EC 6.3.2.13). Genes: murE (WN71_006030, A0A1J4P3F4)
  UDP-N-acetyl-alpha-D-muramoyl-L-alanyl-D-glutamate + meso-2,6-diaminopimelate + ATP = UDP-N-acetyl-alpha-D-muramoyl-L-alanyl-gamma-D-glutamyl-meso-2,6-diaminopimelate + ADP + phosphate + H(+) [RHEA:23676]
Member: UDP-N-acetylmuramoyl-tripeptide--D-alanyl-D-alanine ligase (EC 6.3.2.10). Genes: murF (WN71_006025, A0A1J4P1X2)
  D-alanyl-D-alanine + UDP-N-acetyl-alpha-D-muramoyl-L-alanyl-gamma-D-glutamyl-meso-2,6-diaminopimelate + ATP = UDP-N-acetyl-alpha-D-muramoyl-L-alanyl-gamma-D-glutamyl-meso-2,6-diaminopimeloyl-D-alanyl-D-alanine + ADP + phosphate + H(+) [RHEA:28374]
Member: phospho-N-acetylmuramoyl-pentapeptide-transferase (EC 2.7.8.13). Genes: mraY (WN71_006020, A0A1J4P2F4)
  UDP-N-acetyl-alpha-D-muramoyl-L-alanyl-gamma-D-glutamyl-meso-2,6-diaminopimeloyl-D-alanyl-D-alanine + di-trans,octa-cis-undecaprenyl phosphate = di-trans,octa-cis-undecaprenyl diphospho-N-acetyl-alpha-D-muramoyl-L-alanyl-D-glutamyl-meso-2,6-diaminopimeloyl-D-alanyl-D-alanine + UMP [RHEA:28386]
Member: undecaprenyldiphospho-muramoylpentapeptide beta-N-acetylglucosaminyltransferase (EC 2.4.1.227). Genes: murG (WN71_006005, A0A1J4P5H4)
  di-trans,octa-cis-undecaprenyl diphospho-N-acetyl-alpha-D-muramoyl-L-alanyl-D-glutamyl-meso-2,6-diaminopimeloyl-D-alanyl-D-alanine + UDP-N-acetyl-alpha-D-glucosamine = di-trans,octa-cis-undecaprenyl diphospho-[N-acetyl-alpha-D-glucosaminyl-(1->4)]-N-acetyl-alpha-D-muramoyl-L-alanyl-D-glutamyl-meso-2,6-diaminopimeloyl-D-alanyl-D-alanine + UDP + H(+) [RHEA:31227]
Member: lipid II isoglutaminyl synthase (glutamine-hydrolyzing) (EC 6.3.5.13); glutaminase (EC 3.5.1.2). Genes: gatD (WN71_015670, A0A1J4NWI1)
  beta-D-GlcNAc-(1->4)-Mur2Ac(oyl-L-Ala-gamma-D-Glu-L-Lys-D-Ala-D-Ala)-di-trans,octa-cis-undecaprenyl diphosphate + L-glutamine + ATP + H2O = beta-D-GlcNAc-(1->4)-Mur2Ac(oyl-L-Ala-D-isoglutaminyl-L-Lys-D-Ala-D-Ala)-di-trans,octa-cis-undecaprenyl diphosphate + L-glutamate + ADP + phosphate + H(+) [RHEA:57928]
  L-glutamine + H2O = L-glutamate + NH4(+) [RHEA:15889]
Member: lipid II isoglutaminyl synthase (glutamine-hydrolyzing) (EC 6.3.5.13). Genes: murT (WN71_015665, A0A1J4NX27)
  beta-D-GlcNAc-(1->4)-Mur2Ac(oyl-L-Ala-gamma-D-Glu-L-Lys-D-Ala-D-Ala)-di-trans,octa-cis-undecaprenyl diphosphate + L-glutamine + ATP + H2O = beta-D-GlcNAc-(1->4)-Mur2Ac(oyl-L-Ala-D-isoglutaminyl-L-Lys-D-Ala-D-Ala)-di-trans,octa-cis-undecaprenyl diphosphate + L-glutamate + ADP + phosphate + H(+) [RHEA:57928]
  beta-D-GlcNAc-(1->4)-Mur2Ac(oyl-L-Ala-gamma-D-O-P-Glu-L-Lys-D-Ala-D-Ala)-di-trans,octa-cis-undecaprenyl diphosphate + NH4(+) = beta-D-GlcNAc-(1->4)-Mur2Ac(oyl-L-Ala-D-isoglutaminyl-L-Lys-D-Ala-D-Ala)-di-trans,octa-cis-undecaprenyl diphosphate + phosphate + H(+) [RHEA:57932]
  beta-D-GlcNAc-(1->4)-Mur2Ac(oyl-L-Ala-gamma-D-Glu-L-Lys-D-Ala-D-Ala)-di-trans,octa-cis-undecaprenyl diphosphate + ATP = beta-D-GlcNAc-(1->4)-Mur2Ac(oyl-L-Ala-gamma-D-O-P-Glu-L-Lys-D-Ala-D-Ala)-di-trans,octa-cis-undecaprenyl diphosphate + ADP [RHEA:59488]
Other members. Genes: WN71_028720 (A0A1J4NQ75), WN71_030075 (A0A1J4NRK5), WN71_025150 (A0A1J4NRU9), WN71_027235 (A0A1J4NTA6), WN71_010190 (A0A1J4NZT2), WN71_010185 (A0A1J4NZX6), WN71_010680 (A0A1J4P251), WN71_012330 (A0A1J4P2A1), WN71_012895 (A0A1J4P2B6), WN71_006355 (A0A1J4P3L8), WN71_000635 (A0A1J4P5P8), WN71_005205 (A0A1J4P5R6)

Pathway: peptidoglycan biosynthesis (cell wall biogenesis) in Streptomyces mangrovisoli.
